Glycolysis in Pseudomonas deceptionensis

Class: Carbohydrate degradation. Proteins placed by automatic annotation (unreviewed entries).

Sub-pathway: D-glyceraldehyde 3-phosphate and glycerone phosphate from D-glucose
Step 2 of 4: glucose-6-phosphate isomerase (EC 5.3.1.9). Genes: pgi (SAMN04489800_0106, A0A0J6FYE3)
  alpha-D-glucose 6-phosphate = beta-D-fructose 6-phosphate [RHEA:11816]
Step 4 of 4: fructose-bisphosphate aldolase (EC 4.1.2.13). Genes: SAMN04489800_1158 (A0A0J6G9X4)
  beta-D-fructose 1,6-bisphosphate = D-glyceraldehyde 3-phosphate + dihydroxyacetone phosphate [RHEA:14729]

Sub-pathway: D-glyceraldehyde 3-phosphate from glycerone phosphate
Step 1 of 1: triose-phosphate isomerase (EC 5.3.1.1). Genes: tpiA (SAMN04489800_0121, A0A0J6G5Y5)
  D-glyceraldehyde 3-phosphate = dihydroxyacetone phosphate [RHEA:18585]

Sub-pathway: pyruvate from D-glyceraldehyde 3-phosphate
Step 2 of 5: phosphoglycerate kinase (EC 2.7.2.3). Genes: pgk (SAMN04489800_1156, A0A0J6GAM6)
  (2R)-3-phosphoglycerate + ATP = (2R)-3-phospho-glyceroyl phosphate + ADP [RHEA:14801]
Step 3 of 5: phosphoglycerate mutase (2,3-diphosphoglycerate-dependent) (EC 5.4.2.11); phosphoglycerate mutase (2,3-diphosphoglycerate-independent) (EC 5.4.2.12). Genes: gpmI (SAMN04489800_0586, A0A0J6GDK4)
  (2R)-2-phosphoglycerate = (2R)-3-phosphoglycerate [RHEA:15901]
Step 4 of 5: phosphopyruvate hydratase (EC 4.2.1.11). Genes: eno (SAMN04489800_4521, A0A0J6J8J1)
  (2R)-2-phosphoglycerate = phosphoenolpyruvate + H2O [RHEA:10164]
Step 5 of 5: pyruvate kinase (EC 2.7.1.40). Genes: SAMN04489800_4318 (A0A0J6J806)
  pyruvate + ATP = phosphoenolpyruvate + ADP + H(+) [RHEA:18157]
